Organism: Virgibacillus chiguensis. Proteins placed by automatic annotation (unreviewed entries).

Sub-pathway: (R)-pantoate from 3-methyl-2-oxobutanoate
Step 1 of 2: 3-methyl-2-oxobutanoate hydroxymethyltransferase (EC 2.1.2.11). Genes: panB (SAMN05421807_104243, A0A1M5QRI1)
  (6R)-5,10-methylene-5,6,7,8-tetrahydrofolate + 3-methyl-2-oxobutanoate + H2O = 2-dehydropantoate + (6S)-5,6,7,8-tetrahydrofolate [RHEA:11824]
Step 2 of 2: 2-dehydropantoate 2-reductase (EC 1.1.1.169). Genes: SAMN05421807_104116 (A0A1M5QFR9), SAMN05421807_11725 (A0A1M5WLI2)
  (R)-pantoate + NADP(+) = 2-dehydropantoate + NADPH + H(+) [RHEA:16233]

Sub-pathway: (R)-pantothenate from (R)-pantoate and beta-alanine
Step 1 of 1: pantoate--beta-alanine ligase (AMP-forming) (EC 6.3.2.1). Genes: panC (SAMN05421807_104244, A0A1M5QR86)
  (R)-pantoate + beta-alanine + ATP = (R)-pantothenate + AMP + diphosphate + H(+) [RHEA:10912]

Pathway: (R)-pantothenate biosynthesis (cofactor biosynthesis) in Virgibacillus chiguensis.
